A KEGG organism pathway
Organism: Borrelia chilensis (Prokaryotes > Bacteria > Spirochaetota > Borreliella)
Projected from a reference pathway through KEGG orthologs, so not all of it need apply to this organism.

Genes
- OY14_02475: preprotein translocase subunit SecY [K03076]
- OY14_01935: preprotein translocase subunit SecE [K03073]
- OY14_00260: preprotein translocase subunit SecG [K03075]
- OY14_03265: preprotein translocase subunit SecD [K03072]
- OY14_03270: preprotein translocase subunit SecF [K03074]
- OY14_03260: membrane protein [K03210]
- OY14_02185: insertase [K03217]
- secA (OY14_00745): preprotein translocase subunit SecA [K03070; EC 7.4.2.8]
- OY14_03475: signal recognition particle [K03106; EC 3.6.5.4]
- OY14_00370: cell division protein FtsY [K03110]
- OY14_00150: signal peptidase [K03100; EC 3.4.21.89]
- OY14_00155: signal peptidase [K03100; EC 3.4.21.89]
- OY14_01300: signal peptidase [K03100; EC 3.4.21.89]
- lspA (OY14_02340): signal peptidase II [K03101; EC 3.4.23.36]

This pathway is Protein export - Borrelia chilensis.
KEGG pathway bchi03060
Class: Genetic Information Processing > Folding, sorting and degradation
